KATNBL1: predicted functional interactions
Reactome functional interaction network. Organism: Homo sapiens.

KATNBL1 has a predicted functional interaction (classifier score) with KATNA1 (0.88), KATNAL1 (0.88), KATNB1 (0.88).